One subsystem of Path2Models BMID000000142533, a genome-scale metabolic model of Gloeocapsa sp. PCC 7428: 11 reactions and 11 genes.
The model assigns no subsystems; reactions are grouped by the KEGG pathway of their KEGG reaction, so a group may be only a fragment of its pathway. Arrows are two-way because the pipeline did not curate directions.

- (6R)-5,10-methylenetetrahydrofolate + H2O + glycine <-> L-serine + (6S)-5,6,7,8-tetrahydrofolate in the intracellular. 5,10-Methylenetetrahydrofolate:glycine hydroxymethyltransferase (EC 2.1.2.1), encoded by Glo7428_2937 or Glo7428_3658.
- H2O + gamma-Glutamyl-beta-cyanoalanine <-> H(+) + 3-cyano-L-alaninate + L-glutamate in the intracellular. (5-Glutamyl)-peptide:amino-acid 5-glutamyltransferase (EC 2.3.2.2), encoded by Glo7428_2152 or Glo7428_2783 or Glo7428_4373.
- H2O + gamma-glutamyl-beta-aminopropiononitrile <-> β-aminopropionitrile + L-glutamate in the intracellular. gamma-Glutamyl-beta-aminopropiononitrile amidohydrolase (EC 2.3.2.2), encoded by Glo7428_2152 or Glo7428_2783 or Glo7428_4373.
- H2O + linamarin <-> beta-D-glucose + 2-hydroxy-2-methylpropanenitrile in the intracellular. RXN-5341.c (EC 3.2.1.21), encoded by Glo7428_0733.
- beta-D-glucose + (2R)-2-hydroxy-2-methylbutanenitrile <-> lotaustralin + H2O in the intracellular. RXN-9674.c (EC 3.2.1.21), encoded by Glo7428_0733.
- H2O + dhurrin <-> beta-D-glucose + (S)-4-hydroxymandelonitrile in the intracellular. RXN-9588.c (EC 3.2.1.-, 3.2.1.21), encoded by Glo7428_0733.
- H2O + (R)-amygdalin <-> (R)-prunasin + D-glucopyranose in the intracellular. amygdalin beta-glucosidase (EC 3.2.1.117, 3.2.1.21), encoded by Glo7428_0733.
- H2O + (R)-prunasin <-> mandelonitrile + D-glucopyranose in the intracellular. (R)-Prunasin beta-D-glucohydrolase (EC 3.2.1.118, 3.2.1.21), encoded by Glo7428_0733.
- formamide + H2O <-> NH4(+) + formate in the intracellular. Formamide amidohydrolase (EC 3.5.1.49), encoded by Glo7428_0509 or Glo7428_3614.
- NH4(+) + L-aspartate(1-) <-> L-asparagine zwitterion + H2O in the intracellular. L-Asparagine amidohydrolase (EC 3.5.1.1, 3.5.1.38, 3.5.5.4), encoded by Glo7428_3754 or Glo7428_4152 or Glo7428_3202.
- H(+) + diphosphate(3-) + AMP + L-asparagine zwitterion <-> NH4(+) + ATP + L-aspartate(1-) in the intracellular. L-aspartate:ammonia ligase (AMP-forming) (EC 6.3.1.1, 6.3.5.4), encoded by Glo7428_3202 or Glo7428_3754 or Glo7428_4152.

Genes: Glo7428_3754, Glo7428_4152, Glo7428_3202, Glo7428_2937, Glo7428_3658, Glo7428_2152, Glo7428_2783, Glo7428_4373, Glo7428_0733, Glo7428_0509, Glo7428_3614

Subsystem: Cyanoamino acid metabolism